One subsystem of EMBL GEMs Bifidobacterium mongoliense DSM 21395, a genome-scale metabolic model of Bifidobacterium mongoliense DSM 21395: 5 reactions.
The model file names no subsystems; reactions are grouped by the subsystem or pathway that their identifiers have in BiGG, VMH, KEGG or MetaCyc, so a group may be only a fragment of its pathway.

1. Palmitoyl CoA desaturase  n C160CoA   n C161CoA, EC 1.14.19.1
   H+ + Nicotinamide adenine dinucleotide phosphate - reduced + O2 + Palmitoyl-CoA (n-C16:0CoA) → 2 H2O + Hexadecenoyl-CoA (n-C16:1CoA) + Nicotinamide adenine dinucleotide phosphate  (cytosol)

2. FAO11
   ATP + 8 Coenzyme A + 6 Flavin adenine dinucleotide oxidized + 7 H2O + Hexadecenoate (n-C16:1) + 7 Nicotinamide adenine dinucleotide → 8 Acetyl-CoA + AMP + 6 Flavin adenine dinucleotide reduced + 7 H+ + 7 Nicotinamide adenine dinucleotide - reduced + Diphosphate  (cytosol)

3. PLIPA1E160, EC 3.1.1.32
   H2O + Phosphatidylethanolamine (dihexadecanoyl, n-C16:0) → 2-Acyl-sn-glycero-3-phosphoethanolamine (n-C16:0) + H+ + Hexadecanoate (n-C16:0)  (cytosol)

4. Fatty acid synthase  n C181
   4 H+ + Hexadecanoate (n-C16:0) + Malonyl-CoA + 3 Nicotinamide adenine dinucleotide phosphate - reduced + O2 → CO2 + Coenzyme A + 3 H2O + 3 Nicotinamide adenine dinucleotide phosphate + Octadecenoate (n-C18:1)  (cytosol)

5. PLIPA1E180, EC 3.1.1.32
   H2O + Phosphatidylethanolamine (dioctadecanoyl, n-C18:0) → 2-Acyl-sn-glycero-3-phosphoethanolamine (n-C18:0) + H+ + Octadecanoate (n-C18:0)  (cytosol)

Subsystem: Fatty Acid Metabolism